Organism: Triticum turgidum
Source: MapMan bin assignment (PLAZA 5.0)

Genes assigned to this bin (4):
TRITD7Bv1G209380, TRITD7Av1G258990, TRITD7Bv1G216380, TRITD7Av1G265030

MapMan bin: Redox homeostasis > tocopherol biosynthesis > homogentisate phytyltransferase (VTE2/HPT)
Identifier: 10.6.3
Parent bin: Redox homeostasis > tocopherol biosynthesis
